Pyridoxal 5'-phosphate biosynthesis in Halorubrum salinarum

Class: Cofactor biosynthesis. Proteins placed by automatic annotation (unreviewed entries).

Member: pyridoxal 5'-phosphate synthase (glutamine hydrolyzing) (EC 4.3.3.6). Genes: pdxS (HPS36_09745, A0A7D3Y137)
  aldehydo-D-ribose 5-phosphate + D-glyceraldehyde 3-phosphate + L-glutamine = pyridoxal 5'-phosphate + L-glutamate + phosphate + 3 H2O + H(+) [RHEA:31507]
Member: pyridoxal 5'-phosphate synthase (glutamine hydrolyzing) (EC 4.3.3.6); glutaminase (EC 3.5.1.2). Genes: pdxT (HPS36_05375, A0A7D4CYJ1)
  aldehydo-D-ribose 5-phosphate + D-glyceraldehyde 3-phosphate + L-glutamine = pyridoxal 5'-phosphate + L-glutamate + phosphate + 3 H2O + H(+) [RHEA:31507]
  L-glutamine + H2O = L-glutamate + NH4(+) [RHEA:15889]
